Organism: Crassaminicella indica 143-21, genome GCF_019203185.1 (Clostridia); 6 of 9 orthologous groups of one pathway present.

- FolE, GTP cyclohydrolase I (COG0302; EC 3.5.4.16): KVH43_RS05635 (WP_218283865.1, 186 aa)
- NIF3, GTP cyclohydrolase II (COG0327; EC 3.5.4.16): KVH43_RS10125 (WP_218282416.1, 372 aa)
- FolB, Dihydroneopterin aldolase (COG1539; EC 4.1.2.25): KVH43_RS05625 (WP_218283863.1, 121 aa)
- FolK, 7,8-dihydro-6-hydroxymethylpterin-pyrophosphokinase (COG0801; EC 2.7.6.3): KVH43_RS05620 (WP_218283862.1, 160 aa)
- FolP, Dihydropteroate synthase (COG0294; EC 2.5.1.15): KVH43_RS05630 (WP_218283864.1, 285 aa)
- FolC, Folylpolyglutamate synthase/Dihydrofolate synthase (COG0285; EC 6.3.2.12;EC 6.3.2.17): KVH43_RS09200 (WP_218282245.1, 430 aa)
Not found in this genome: FolE2 (COG1469), PhoA (COG1785), FolA (COG0262)

Pathway or system: Folate biosynthesis.
